Malonyl-CoA biosynthesis in Arenibacter echinorum

Class: Lipid metabolism. Proteins placed by automatic annotation (unreviewed entries).

Sub-pathway: malonyl-CoA from acetyl-CoA
Step 1 of 1: biotin carboxylase (EC 6.3.4.14). Genes: LV92_01120 (A0A327REP9)
  N(6)-biotinyl-L-lysyl-[protein] + hydrogencarbonate + ATP = N(6)-carboxybiotinyl-L-lysyl-[protein] + ADP + phosphate + H(+) [RHEA:13501]
Step 1 of 1: acetyl-CoA carboxytransferase (EC 2.1.3.15). Genes: accA (LV92_04263, A0A327QV08), accD (LV92_00123, A0A327REU9)
  N(6)-carboxybiotinyl-L-lysyl-[protein] + acetyl-CoA = N(6)-biotinyl-L-lysyl-[protein] + malonyl-CoA [RHEA:54728]

Not placed at a step:
Other members. Genes: LV92_02785 (A0A327QZI9)
